Drug metabolism in Eggerthia catenaformis OT 569
Subsystem of AGORA2 Eggerthia catenaformis OT 569, a genome-scale metabolic model of Eggerthia catenaformis OT 569, version 2.01. It holds 4 reactions and 2 genes.

1. Chloramphenicol Microbiota nitroreduction (CAP_NR)
   Chloramphenicol + H+ + NADPH <=> H2O + NADP+ + Nitrosochloramphenicol  (cytosol)
   Genes: 999415.3.636.peg

2. Clonazepam Microbiota nitroreduction (CZP_NR)
   Clonazepam + 3 H+ + 3 NADPH <=> 7-Aminoclonazepam + 2 H2O + 3 NADP+  (cytosol)
   Genes: 999415.3.636.peg

3. Cytidine Deaminase (Gemcitabine) (DFDCYTDD)
   Gemcitabine + H2O + H+ => 2,2-Difluorodeoxyuridine + Ammonium  (cytosol)
   Genes: 999415.3.1202.peg

4. Nitrazepam Microbiota nitroreduction (NZP_NR)
   3 H+ + 3 NADPH + Nitrazepam, Benzalin, Neozepam <=> 7-Amino Nitrozepam + 2 H2O + 3 NADP+  (cytosol)
   Genes: 999415.3.636.peg

Genes: 999415.3.636.peg, 999415.3.1202.peg